# Mismatch repair - Electrophorus electricus (electric eel)
KEGG pathway eee03430
Organism: Electrophorus electricus (electric eel) (Eukaryotes > Animals > Fishes > Gymnotiformes)
The steps and any description are KEGG's general ones. This genome's genes are matched to them by orthology.
Class: Genetic Information Processing > Replication and repair

[Genes]
pold1 (113589853): LOW QUALITY PROTEIN: DNA polymerase delta catalytic subunit [K02327; EC 2.7.7.7]
pold2 (113591389): DNA polymerase delta subunit 2 [K02328]
ssbp1 (113575808): single-stranded DNA-binding protein, mitochondrial isoform X1 [K03111]
pold3 (113573931): DNA polymerase delta subunit 3 [K03504]
pold4 (113571522): DNA polymerase delta subunit 4 [K03505]
pcna (113582494): proliferating cell nuclear antigen [K04802]
rpa1 (113569736): replication factor A1 [K07466]
mlh1 (113577727): DNA mismatch repair protein MLH1 [K08734]
msh2 (113572822): DNA mismatch repair protein MSH2 [K08735]
msh3 (113574961): DNA mismatch repair protein MSH3 [K08736]
msh6 (113588072): DNA mismatch repair protein MSH6 [K08737]
mlh3 (113578588): DNA mismatch repair protein MLH3 [K08739]
113577231: replication factor A2 [K10739]
rpa2 (113588161): replication factor A2 [K10739]
rpa3 (113585696): replication factor A3 [K10740]
exo1 (113568642): exonuclease 1 [K10746; EC 3.1.-.-]
lig1 (113588962): DNA ligase 1 [K10747; EC 6.5.1.1, 6.5.1.6, 6.5.1.7]
rfc1 (113579949): replication factor C subunit 1 [K10754]
rfc2 (113574957): replication factor C subunit 2 isoform X1 [K10755]
rfc4 (113578669): replication factor C subunit 4 [K10755]
rfc3 (113571780): replication factor C subunit 3 [K10756]
rfc5 (113577789): replication factor C subunit 5 [K10756]
pms2 (113579502): DNA mismatch repair protein PMS2 [K10858]
